Organism: Panicum hallii
Source: MapMan bin assignment (PLAZA 5.0)

Genes assigned to this bin (1):
- Pahal.9G524000

MapMan bin: Protein translocation > nucleus > nucleocytoplasmic transport > cargo receptor activities > import karyopherin (IMB4)
Identifier: 23.5.1.2.5
Parent bin: Protein translocation > nucleus > nucleocytoplasmic transport > cargo receptor activities
